DTDP-L-rhamnose biosynthesis in Lysobacter silvisoli

Class: Carbohydrate biosynthesis. Proteins placed by automatic annotation (unreviewed entries).

Member: dTDP-4-dehydrorhamnose 3,5-epimerase (EC 5.1.3.13). Genes: rfbC (DX914_09310, A0A371K5S6)
  dTDP-4-dehydro-6-deoxy-alpha-D-glucose = dTDP-4-dehydro-beta-L-rhamnose [RHEA:16969]
Member: dTDP-4-dehydrorhamnose reductase (EC 1.1.1.133). Genes: rfbD (DX914_09305, A0A371K5X0)
  dTDP-beta-L-rhamnose + NADP(+) = dTDP-4-dehydro-beta-L-rhamnose + NADPH + H(+) [RHEA:21796]
